Organism: Avicennia marina
Source: MapMan bin assignment (PLAZA 5.0)

Receptor protein (2):
MSTRG.22222, MSTRG.24372

Transducer (1):
MSTRG.15087

Modulator (12):
MSTRG.10436, MSTRG.10724, MSTRG.19315, MSTRG.19366, MSTRG.19687, MSTRG.21231, MSTRG.26238, MSTRG.26598, MSTRG.6184, MSTRG.8333, MSTRG.8958, MSTRG.9037

Transducer (2):
MSTRG.1744, MSTRG.11836

Transducer (1):
MSTRG.6070

MapMan bin: Phytohormone action > strigolactone > perception and signal transduction
Identifier: 11.9.2
Parent bin: Phytohormone action > strigolactone
Child terms with annotated genes: Phytohormone action > strigolactone > perception and signal transduction > receptor protein (D14) (2); Phytohormone action > strigolactone > perception and signal transduction > signal transducer (MAX2) (1); Phytohormone action > strigolactone > perception and signal transduction > signal modulator (SMXL) (12); Phytohormone action > strigolactone > perception and signal transduction > signal transducer (KUF1) (2); Phytohormone action > strigolactone > perception and signal transduction > signal transducer (DLK2) (1)
